# Virion - Human immunodeficiency virus - Oncorhynchus clarkii lewisi (westslope cutthroat trout)
KEGG pathway ocla03260
Organism: Oncorhynchus clarkii lewisi (westslope cutthroat trout) (Eukaryotes > Animals > Fishes > other Teleostei)
The steps and any description are KEGG's general ones. This genome's genes are matched to them by orthology.
Class: Genetic Information Processing > Information processing in viruses

[Genes]
  139380312: C-C chemokine receptor type 5-like [K04180]
  139380167: C-X-C chemokine receptor type 4-like [K04189]
